# Homologous recombination - Peribacillus sp. R9-11
KEGG pathway peri03440
Organism: Peribacillus sp. R9-11 (Prokaryotes > Bacteria > Bacilli > Peribacillus)
Derived from the reference map by orthology, which does not show that the pathway is active here.
Class: Genetic Information Processing > Replication and repair

Homologous recombination (HR) is essential for the accurate repair of DNA double-strand breaks (DSBs), potentially lethal lesions. HR takes place in the late S-G2 phase of the cell cycle and involves the generation of a single-stranded region of DNA, followed by strand invasion, formation of a Holliday junction, DNA synthesis using the intact strand as a template, branch migration and resolution. It is investigated that RecA/Rad51 family proteins play a central role. The breast cancer susceptibility protein Brca2 and the RecQ helicase BLM (Bloom syndrome mutated) are tumor suppressors that maintain genome integrity, at least in part, through HR.

[Genes]
* recJ (RE409_19890): (GenBank) single-stranded-DNA-specific exonuclease RecJ [K07462; EC 3.1.-.-]
* ssb (RE409_27630): (GenBank) single-stranded DNA-binding protein [K03111]
* recF (RE409_00020): (GenBank) DNA replication/repair protein RecF [K03629]
* recO (RE409_19110): (GenBank) DNA repair protein RecO [K03584]
* recR (RE409_00135): (GenBank) recombination mediator RecR [K06187]
* recA (RE409_09170): (GenBank) recombinase RecA [K03553]
* polA (RE409_20700): (GenBank) DNA polymerase I [K02335; EC 2.7.7.7]
* ruvA (RE409_19945): (GenBank) Holliday junction branch migration protein RuvA [K03550]
* ruvB (RE409_19940): (GenBank) Holliday junction branch migration DNA helicase RuvB [K03551; EC 5.6.2.4]
* recG (RE409_08570): (GenBank) ATP-dependent DNA helicase RecG [K03655; EC 5.6.2.4]
* RE409_19485: ATP-dependent RecD-like DNA helicase [K03581; EC 3.1.11.5]
* dnaE (RE409_20795): (GenBank) DNA polymerase III subunit alpha [K02337; EC 2.7.7.7]
* RE409_08980: PolC-type DNA polymerase III [K03763; EC 2.7.7.7]
* dnaN (RE409_00010): (GenBank) DNA polymerase III subunit beta [K02338; EC 2.7.7.7]
* dnaX (RE409_00125): (GenBank) DNA polymerase III subunit gamma/tau [K02343; EC 2.7.7.7]
* holA (RE409_19260): (GenBank) DNA polymerase III subunit delta [K02340; EC 2.7.7.7]
* holB (RE409_00200): (GenBank) DNA polymerase III subunit delta' [K02341; EC 2.7.7.7]
* RE409_15845: exonuclease domain-containing protein [K02342; EC 2.7.7.7]
* priA (RE409_08490): (GenBank) primosomal protein N' [K04066; EC 5.6.2.4]
